Organism: Cenchrus purpureus
Source: MapMan bin assignment (PLAZA 5.0)

Genes assigned to this bin (8):
GWHGAORA003985 GWHGAORA004134 GWHGAORA004161 GWHGAORA033262 GWHGAORA033263 GWHGAORA038932 GWHGAORA039101 GWHGAORA041714

MapMan bin: Protein translocation > peroxisome > importomer translocation system > cargo-receptor docking complex > component Pex14
Identifier: 23.4.1.2.2
Parent bin: Protein translocation > peroxisome > importomer translocation system > cargo-receptor docking complex
